Organism: Desulfitobacterium hafniense Y51, genome GCF_000010045.1 (Clostridia); 33 of 33 orthologous groups of one pathway present.

- RplA, Ribosomal protein L1 (COG0081): DSY_RS02505 (WP_005810196.1, 230 aa)
- RplB, Ribosomal protein L2 (COG0090): DSY_RS02595 (WP_011459099.1, 276 aa)
- RplC, Ribosomal protein L3 (COG0087): DSY_RS02580 (WP_026184218.1, 209 aa)
- RplD, Ribosomal protein L4 (COG0088): DSY_RS02585 (WP_005810159.1, 207 aa)
- RplE, Ribosomal protein L5 (COG0094): DSY_RS02640 (WP_011459103.1, 179 aa)
- RplF, Ribosomal protein L6P/L9E (COG0097): DSY_RS02650 (WP_005810135.1, 184 aa)
- RplI, Ribosomal protein L9 (COG0359): DSY_RS26695 (WP_005815187.1, 148 aa)
- RplJ, Ribosomal protein L10 (COG0244): DSY_RS02510 (WP_005810195.1, 174 aa)
- RplK, Ribosomal protein L11 (COG0080): DSY_RS02500 (WP_005810197.1, 142 aa)
- RplL, Ribosomal protein L7/L12 (COG0222): DSY_RS02515 (WP_011459089.1, 124 aa)
- RplM, Ribosomal protein L13 (COG0102): DSY_RS03945 (WP_011459272.1, 143 aa)
- RplN, Ribosomal protein L14 (COG0093): DSY_RS02630 (WP_011459101.1, 122 aa)
- RplO, Ribosomal protein L15 (COG0200): DSY_RS02670 (WP_005810128.1, 147 aa)
- RplP, Ribosomal protein L16/L10AE (COG0197): DSY_RS02615 (WP_005810150.1, 145 aa)
- RplQ, Ribosomal protein L17 (COG0203): DSY_RS02720 (WP_011459109.1, 112 aa)
- RplR, Ribosomal protein L18 (COG0256): DSY_RS02655 (WP_011459106.1, 122 aa)
- RplS, Ribosomal protein L19 (COG0335): DSY_RS13915 (WP_005813207.1, 113 aa)
- RplT, Ribosomal protein L20 (COG0292): DSY_RS01500 (WP_005808209.1, 120 aa)
- RplU, Ribosomal protein L21 (COG0261): DSY_RS16895 (WP_011460896.1, 103 aa)
- RplV, Ribosomal protein L22 (COG0091): DSY_RS02605 (WP_005810154.1, 114 aa)
- RplW, Ribosomal protein L23 (COG0089): DSY_RS02590 (WP_005810158.1, 95 aa)
- RplX, Ribosomal protein L24 (COG0198): DSY_RS02635 (WP_011459102.1, 112 aa)
- RplY, Ribosomal protein L25 (general stress protein Ctc) (COG1825): DSY_RS04020 (WP_005808697.1, 179 aa)
- RpmA, Ribosomal protein L27 (COG0211): DSY_RS16885 (WP_005816541.1, 98 aa)
- RpmB, Ribosomal protein L28 (COG0227): DSY_RS27460 (WP_005813371.1, 63 aa)
- RpmC, Ribosomal protein L29 (COG0255): DSY_RS02620 (WP_005810148.1, 67 aa)
- RpmD, Ribosomal protein L30/L7E (COG1841): DSY_RS02665 (WP_005810130.1, 60 aa)
- RpmE, Ribosomal protein L31 (COG0254): DSY_RS26210 (WP_011462249.1, 65 aa)
- RpmF, Ribosomal protein L32 (COG0333): DSY_RS27455 (WP_005813398.1, 59 aa)
- RpmG, Ribosomal protein L33 (COG0267): DSY_RS02485 (WP_005810204.1, 49 aa)
- RpmH, Ribosomal protein L34 (COG0230): DSY_RS27865 (WP_011462335.1, 44 aa)
- RpmI, Ribosomal protein L35 (COG0291): DSY_RS01495 (WP_005808207.1, 65 aa)
- RpmJ, Ribosomal protein L36 (COG0257): DSY_RS02695 (WP_005810119.1, 37 aa)

Pathway or system: Ribosome 50S subunit.
